Organism: Leadbettera azotonutricia ZAS-9. Proteins placed by automatic annotation (unreviewed entries).

Sub-pathway: L-leucine from 3-methyl-2-oxobutanoate
Step 1 of 4: 2-isopropylmalate synthase (EC 2.3.3.13). Genes: leuA (TREAZ_3027, F5YB42)
  3-methyl-2-oxobutanoate + acetyl-CoA + H2O = (2S)-2-isopropylmalate + CoA + H(+) [RHEA:21524]
Step 3 of 4: 3-isopropylmalate dehydrogenase (EC 1.1.1.85). Genes: leuB (TREAZ_3029, F5YB40)
  (2R,3S)-3-isopropylmalate + NAD(+) = 4-methyl-2-oxopentanoate + CO2 + NADH [RHEA:32271]
Step 4 of 4: branched-chain-amino-acid transaminase (EC 2.6.1.42). Genes: ilvE (TREAZ_2999, F5YB70)
  L-leucine + 2-oxoglutarate = 4-methyl-2-oxopentanoate + L-glutamate [RHEA:18321]
  L-isoleucine + 2-oxoglutarate = (S)-3-methyl-2-oxopentanoate + L-glutamate [RHEA:24801]
  L-valine + 2-oxoglutarate = 3-methyl-2-oxobutanoate + L-glutamate [RHEA:24813]

Pathway: L-leucine biosynthesis (amino-acid biosynthesis) in Leadbettera azotonutricia ZAS-9.
